Pyrroloquinoline quinone biosynthesis in Neptunomonas qingdaonensis

Class: Cofactor biosynthesis. Proteins placed by automatic annotation (unreviewed entries).

Member: pyrroloquinoline-quinone synthase (EC 1.3.3.11). Genes: pqqC (SAMN05216175_101108, A0A1I2LLA6)
  6-(2-amino-2-carboxyethyl)-7,8-dioxo-1,2,3,4,7,8-hexahydroquinoline-2,4-dicarboxylate + 3 O2 = pyrroloquinoline quinone + 2 H2O2 + 2 H2O + H(+) [RHEA:10692]
Member: PqqA peptide cyclase (EC 1.21.98.4). Genes: pqqE (SAMN05216175_101110, A0A1I2LLX2)
  [PQQ precursor protein] + S-adenosyl-L-methionine = E-Y cross-linked-[PQQ precursor protein] + 5'-deoxyadenosine + L-methionine + H(+) [RHEA:56836]
Other members. Genes: pqqB (SAMN05216175_101107, A0A1I2LL75), pqqD (SAMN05216175_101109, A0A1I2LLV3)
